Path2Models BMID000000141350: Reactions with no subsystem (part 4 of 7)
Organism: Serratia sp. AS12
977 reactions and 847 genes.

reaction | equation | compartment | EC | gene rule | PMID
MNXR24629_i | H(+) + dioxygen + 24,25-dihydrolanosterol + NADPH <-> 4,4-dimethyl-14α-hydroxymethyl-5α-cholesta-8-en-3β-ol + H2O + NADP(+) | intracellular | - | - | -
MNXR1551_i | H(+) + NADPH + 7-dehydrodesmosterol <-> NADP(+) + desmosterol | intracellular | 1.3.1.21 | - | -
MNXR3338_i | 2 H2O + NADP(+) + 7-dehydrodesmosterol <-> H(+) + dioxygen + NADPH + 5alpha-cholesta-7,24-dien-3beta-ol | intracellular | 1.14.21.6, 1.3.3.2 | - | -
MNXR26467_i | H(+) + urate + H2O + dioxygen <-> 5-hydroxyisouric acid + hydrogen peroxide | intracellular | 1.7.3.3 | - | -
MNXR37809_i | 2 H(+) + dioxygen + L-tryptophan zwitterion <-> N-formylkynurenine | intracellular | 1.13.11.11, 1.13.11.52 | MetaCyc_GH4I_3152_MONOMER | -
alkene,NADH:oxygen oxidoreductase | H2O + (S)-1,2-epoxypropane + NAD(+) <-> H(+) + NADH(2-) + propene + dioxygen | intracellular | 1.14.13.69 | - | -
alkene,NADH:oxygen oxidoreductase | H2O + (R)-1,2-epoxypropane + NAD(+) <-> H(+) + NADH(2-) + propene + dioxygen | intracellular | 1.14.13.69 | - | -
MNXR23953_i | H(+) + NADH(2-) + a trans tetradec-2-enoyl-[acp] <-> a myristoyl-[acp] + NAD(+) | intracellular | 1.3.1.9 | - | -
MNXR37201_i | holo-[acyl-carrier protein] + Kdo2-lipid A(6-) <-> (KDO)2-(lauroyl)-lipid IVA + a myristoyl-[acp] | intracellular | 2.3.1.- | MetaCyc_GH4I_2932_MONOMER | -
MNXR37202_i | (KDO)2-(palmitoleoyl-myristoyl)-lipid A + holo-[acyl-carrier protein] <-> a myristoyl-[acp] + (KDO)2-(palmitoleoyl)-lipid IVA | intracellular | 2.3.1.- | MetaCyc_GH4I_2932_MONOMER | -
MNXR63797_i | H(+) + a myristoyl-[acp] + malonyl-CoA <-> CoA + CO(2) + a 3-oxo-palmitoyl-[acp] | intracellular | 2.3.1.41 | MetaCyc_GH4I_863_MONOMER or MetaCyc_GH4I_866_MONOMER or MetaCyc_GH4I_1177_MONOMER or MetaCyc_GH4I_1798_MONOMER or MetaCyc_GH4I_1908_MONOMER or MetaCyc_GH4I_3635_MONOMER or MetaCyc_GH4I_4377_MONOMER | -
MNXR37885_i | CO(2) + a 3-oxo-palmitoyl-[acp] + holo-[acyl-carrier protein] <-> a myristoyl-[acp] + a malonyl-[acp] | intracellular | 2.3.1.41 | MetaCyc_GH4I_863_MONOMER or MetaCyc_GH4I_866_MONOMER or MetaCyc_GH4I_1177_MONOMER or MetaCyc_GH4I_1798_MONOMER or MetaCyc_GH4I_1908_MONOMER or MetaCyc_GH4I_3635_MONOMER or MetaCyc_GH4I_4377_MONOMER | -
MNXR37790_i | a 3-oxo-petroslinoyl-[acp] + CO(2) + holo-[acyl-carrier protein] <-> a Δ4-hexadecenoyl-[acp] + a malonyl-[acp] | intracellular | - | - | -
MNXR62388_i | a 3-oxo-glutaryl-[acp] methyl ester + CoA + CO(2) <-> a malonyl-[acp] + malonyl-CoA methyl ester | intracellular | 2.3.1.180 | MetaCyc_GH4I_3029_MONOMER | -
MNXR19386_i | CoA + CO(2) + an acetoacetyl-[acp] <-> acetyl-CoA(4-) + a malonyl-[acp] | intracellular | 2.3.1.180 | MetaCyc_GH4I_3029_MONOMER | -
MNXR64084_i | a cis-delta15-C34:1-[acp] + a malonyl-[acp] <-> a cis-delta17-3-oxo-C36:1-[acp] + CO(2) + holo-[acyl-carrier protein] | intracellular | 2.3.1.41 | MetaCyc_GH4I_863_MONOMER or MetaCyc_GH4I_866_MONOMER or MetaCyc_GH4I_1177_MONOMER or MetaCyc_GH4I_1798_MONOMER or MetaCyc_GH4I_1908_MONOMER or MetaCyc_GH4I_3635_MONOMER or MetaCyc_GH4I_4377_MONOMER | -
MNXR63775_i | H2O + a stearoyl-[acp] <-> H(+) + stearate + holo-[acyl-carrier protein] | intracellular | 3.1.2.14 | - | -
MNXR38007_i | 1-palmitoyl-sn-glycerol 3-phosphate + a palmitoyl-[acp] <-> dipalmitoyl phosphatidate + holo-[acyl-carrier protein] | intracellular | 2.3.1.51 | MetaCyc_GH4I_4469_MONOMER | -
MNXR37768_i | H(+) + HSO(3)(-) + hydrogen sulfide + organic disulfide <-> trioxidosulfanidosulfate(1-) + 2 holo-[acyl-carrier protein] | intracellular | 2.8.1.3 | MetaCyc_GH4I_1533_MONOMER | -
MNXR64009_i | a cis-delta17-C36:1-[acp] + a malonyl-[acp] <-> a cis-delta19-3-oxo-C38:1-[acp] + CO(2) + holo-[acyl-carrier protein] | intracellular | 2.3.1.41 | MetaCyc_GH4I_863_MONOMER or MetaCyc_GH4I_866_MONOMER or MetaCyc_GH4I_1177_MONOMER or MetaCyc_GH4I_1798_MONOMER or MetaCyc_GH4I_1908_MONOMER or MetaCyc_GH4I_3635_MONOMER or MetaCyc_GH4I_4377_MONOMER | -
MNXR64020_i | a cis-delta11-3-oxo-C30:1-[acp] + CO(2) + holo-[acyl-carrier protein] <-> a cis-delta9-C28:1-[acp] + a malonyl-[acp] | intracellular | 2.3.1.41 | MetaCyc_GH4I_863_MONOMER or MetaCyc_GH4I_866_MONOMER or MetaCyc_GH4I_1177_MONOMER or MetaCyc_GH4I_1798_MONOMER or MetaCyc_GH4I_1908_MONOMER or MetaCyc_GH4I_3635_MONOMER or MetaCyc_GH4I_4377_MONOMER | -
MNXR64045_i | a cis-delta5-C24:1-[acp] + a malonyl-[acp] <-> a cis-delta7-3-oxo-C26:1-[acp] + CO(2) + holo-[acyl-carrier protein] | intracellular | 2.3.1.41 | MetaCyc_GH4I_863_MONOMER or MetaCyc_GH4I_866_MONOMER or MetaCyc_GH4I_1177_MONOMER or MetaCyc_GH4I_1798_MONOMER or MetaCyc_GH4I_1908_MONOMER or MetaCyc_GH4I_3635_MONOMER or MetaCyc_GH4I_4377_MONOMER | -
MNXR64052_i | H(+) + a cis-delta7-3-oxo-C26:1-[acp] + NADPH <-> a cis-delta7-3-hydroxyC26:1-[acp] + NADP(+) | intracellular | 1.1.1.100 | MetaCyc_GH4I_1910_MONOMER | -
MNXR1028_i | H(+) + zymosterone + NADPH <-> NADP(+) + zymosterol | intracellular | 1.1.1.270, 1.1.1.51 | - | -
MNXR56303_i | H2O + 4α-carboxy-4β-methyl-5α-cholesta-8,24-dien-3β-ol + NADP(+) <-> dioxygen + NADPH + 4α-formyl-4β-methyl-5α-cholesta-8,24-dien-3β-ol | intracellular | - | - | -
MNXR5980_i | 2 H2O + NADP(+) + 4α-formyl-4β-methyl-5α-cholesta-8,24-dien-3β-ol <-> H(+) + dioxygen + NADPH + 4α-hydroxymethyl-4β-methyl-5α-cholesta-8,24-dien-3β-ol | intracellular | - | - | -
MNXR6064_i | H2O + NADP(+) + 4α-hydroxymethyl-4β-methyl-5α-cholesta-8,24-dien-3β-ol <-> H(+) + dioxygen + NADPH + 14-demethyllanosterol | intracellular | 1.14.13.72 | - | -
MNXR64142_i | CO(2) + succinate(2-) + a 2-hydroxy-3-methyl-branched 2,3,4-saturated fatty acyl-CoA <-> 2-oxoglutarate + dioxygen + a 3-methyl-branched 2,3,4-saturated fatty acyl-CoA | intracellular | 1.14.11.- | MetaCyc_GH4I_2354_MONOMER | -
MNXR64141_i | diphosphate(3-) + AMP + a 3-methyl-branched 2,3,4-saturated fatty acyl-CoA <-> CoA + ATP + a 3-methyl-branched 2,3,4-saturated fatty acid | intracellular | 6.2.1.- | - | -
MNXR64128_i | 4α-formyl-4β-methyl-5α-cholesta-8-en-3β-ol + dioxygen + NADPH <-> 4α-carboxy-4β-methyl-5α-cholesta-8-en-3β-ol + H2O + NADP(+) | intracellular | - | - | -
MNXR62516_i | H(+) + H(+) + apo-4'-lycopenoate + NADPH <-> apo-4'-lycopenal + H2O + NADP(+) | intracellular | 1.2.1.- | MetaCyc_GH4I_2064_MONOMER or MetaCyc_GH4I_2449_MONOMER | -
S-(hydroxymethyl)glutathione:NADP+ oxidoreductase | H(+) + NADPH + S-formylglutathionate(1-) <-> S-(hydroxymethyl)glutathione(1-) + NADP(+) | intracellular | 1.1.1.284 | MetaCyc_GH4I_1579_MONOMER | -
MNXR10062_i | H(+) + NADPH + 5α-cholesta-8-en-3-one <-> 5alpha-cholest-8-en-3beta-ol + NADP(+) | intracellular | 1.1.1.270 | - | -
MNXR64119_i | H(+) + 4α-hydroxymethyl-4β-methyl-5α-cholesta-8-en-3β-ol + dioxygen + NADPH <-> 4α-formyl-4β-methyl-5α-cholesta-8-en-3β-ol + 2 H2O + NADP(+) | intracellular | - | - | -
MNXR64118_i | H(+) + dioxygen + 4,4-dimethyl-5α-cholesta-8-en-3-β-ol + NADPH <-> 4α-hydroxymethyl-4β-methyl-5α-cholesta-8-en-3β-ol + H2O + NADP(+) | intracellular | - | - | -
MNXR10061_i | H(+) + NADPH + 4,4-dimethyl-5-α-cholesta-8,14-dien-3-β-ol <-> NADP(+) + 4,4-dimethyl-5α-cholesta-8-en-3-β-ol | intracellular | 1.3.1.70 | - | -
2-dehydro-D-gluconate:NADP+ 2-oxidoreductase | H(+) + NADPH + 2,5-didehydro-D-gluconate <-> NADP(+) + 2-dehydro-D-gluconate | intracellular | 1.1.1.274 | MetaCyc_GH4I_867_MONOMER or MetaCyc_GH4I_4457_MONOMER | -
RXN-14023 | glycolaldehyde + H(+) + NADPH <-> ethylene glycol + NADP(+) | intracellular | - | MetaCyc_GH4I_2064_MONOMER or MetaCyc_GH4I_2449_MONOMER or MetaCyc_GH4I_4456_MONOMER | -
MNXR62989_i | H(+) + NADPH + 3-oxo-docosapentaenoyl-CoA <-> NADP(+) + 3-hydroxy-docosapentaenoyl-CoA | intracellular | 1.1.1.100 | MetaCyc_GH4I_1910_MONOMER or MetaCyc_GH4I_88_MONOMER or MetaCyc_GH4I_584_MONOMER or MetaCyc_GH4I_586_MONOMER or MetaCyc_GH4I_605_MONOMER or MetaCyc_GH4I_865_MONOMER or MetaCyc_GH4I_1435_MONOMER or MetaCyc_GH4I_1924_MONOMER or MetaCyc_GH4I_2062_MONOMER or MetaCyc_GH4I_2090_MONOMER or MetaCyc_GH4I_2355_MONOMER or MetaCyc_GH4I_2720_MONOMER or MetaCyc_GH4I_3255_MONOMER or MetaCyc_GH4I_4005_MONOMER or MetaCyc_GH4I_4209_MONOMER or MetaCyc_GH4I_4260_MONOMER or MetaCyc_GH4I_4267_MONOMER or MetaCyc_GH4I_4357_MONOMER or MetaCyc_GH4I_4375_MONOMER or MetaCyc_GH4I_4639_MONOMER | -
MNXR21506_i | H(+) + a 3-oxo-glutaryl-[acp] methyl ester + NADPH <-> a 3R-hydroxyglutaryl-[acp] methyl ester + NADP(+) | intracellular | 1.1.1.100 | MetaCyc_GH4I_88_MONOMER or MetaCyc_GH4I_584_MONOMER or MetaCyc_GH4I_586_MONOMER or MetaCyc_GH4I_605_MONOMER or MetaCyc_GH4I_865_MONOMER or MetaCyc_GH4I_1435_MONOMER or MetaCyc_GH4I_1924_MONOMER or MetaCyc_GH4I_2062_MONOMER or MetaCyc_GH4I_2090_MONOMER or MetaCyc_GH4I_2355_MONOMER or MetaCyc_GH4I_2720_MONOMER or MetaCyc_GH4I_3255_MONOMER or MetaCyc_GH4I_4005_MONOMER or MetaCyc_GH4I_4209_MONOMER or MetaCyc_GH4I_4260_MONOMER or MetaCyc_GH4I_4267_MONOMER or MetaCyc_GH4I_4357_MONOMER or MetaCyc_GH4I_4375_MONOMER or MetaCyc_GH4I_4639_MONOMER | -
MNXR21507_i | a 3R-hydroxyglutaryl-[acp] methyl ester <-> an enoylglutaryl-[acp] methyl ester + H2O | intracellular | 4.2.1.59 | - | -
MNXR19616_i | H(+) + NADPH + a 3-oxoacyl-[acp] <-> NADP(+) + a (3R)-3-hydroxyacyl-[acyl-carrier protein] | intracellular | 1.1.1.100 | MetaCyc_GH4I_1910_MONOMER or MetaCyc_GH4I_88_MONOMER or MetaCyc_GH4I_584_MONOMER or MetaCyc_GH4I_586_MONOMER or MetaCyc_GH4I_605_MONOMER or MetaCyc_GH4I_865_MONOMER or MetaCyc_GH4I_1435_MONOMER or MetaCyc_GH4I_1924_MONOMER or MetaCyc_GH4I_2062_MONOMER or MetaCyc_GH4I_2090_MONOMER or MetaCyc_GH4I_2355_MONOMER or MetaCyc_GH4I_2720_MONOMER or MetaCyc_GH4I_3255_MONOMER or MetaCyc_GH4I_4005_MONOMER or MetaCyc_GH4I_4209_MONOMER or MetaCyc_GH4I_4260_MONOMER or MetaCyc_GH4I_4267_MONOMER or MetaCyc_GH4I_4357_MONOMER or MetaCyc_GH4I_4375_MONOMER or MetaCyc_GH4I_4639_MONOMER | -
MNXR19611_i | H2O + a trans-2-enoyl-[acyl-carrier protein] <-> a (3R)-3-hydroxyacyl-[acyl-carrier protein] | intracellular | 4.2.1.59 | - | -
MNXR23888_i | H(+) + a 3-oxo-petroslinoyl-[acp] + NADPH <-> a (R)-3-hydroxypetroselinoyl-[acp] + NADP(+) | intracellular | 1.1.1.100 | MetaCyc_GH4I_1910_MONOMER | -
MNXR64039_i | H(+) + a cis-delta13-3-oxo-C32:1-[acp] + NADPH <-> a cis-delta13-3-hydroxyC32:1-[acp] + NADP(+) | intracellular | 1.1.1.100 | MetaCyc_GH4I_1910_MONOMER | -
MNXR64051_i | H(+) + a cis-delta15-3-oxo-C34:1-[acp] + NADPH <-> a cis-delta15-3-hydroxyC34:1-[acp] + NADP(+) | intracellular | 1.1.1.100 | MetaCyc_GH4I_1910_MONOMER | -
MNXR23878_i | H(+) + NADPH + a 3-oxo-myristoyl-[acp] <-> NADP(+) + an (3R)-3-hydroxymyristoyl-[acp] | intracellular | 1.1.1.100 | MetaCyc_GH4I_1910_MONOMER | -
MNXR23868_i | H(+) + NADPH + a 3-oxo-octanoyl-[acp] <-> a (R)-3-hydroxyoctanoyl-[acp] + NADP(+) | intracellular | 1.1.1.100 | MetaCyc_GH4I_1910_MONOMER | -
MNXR20007_i | H2O + a trans oct-2-enoyl-[acp] <-> a (R)-3-hydroxyoctanoyl-[acp] | intracellular | 4.2.1.59 | - | -
MNXR61940_i | 12 H(+) + 6 NADPH + propanoyl-CoA + 6 (S)-methylmalonyl-CoA <-> 7 CoA + 6 CO(2) + H2O + 6-deoxyerythronolide B + 6 NADP(+) | intracellular | 2.3.1.94 | MetaCyc_GH4I_1180_MONOMER or MetaCyc_GH4I_4370_MONOMER or MetaCyc_GH4I_4378_MONOMER | -
MNXR22425_i | H2O + NADP(+) + erythronolide B <-> H(+) + 6-deoxyerythronolide B + dioxygen + NADPH | intracellular | 1.14.13.- | - | -
MNXR21314_i | H(+) + 2-hydroxy-6-oxohepta-2,4-dienoate <-> 3-methylcatechol + dioxygen | intracellular | 1.13.11.2 | MetaCyc_GH4I_591_MONOMER | -
MNXR24084_i | 2 H(+) + NADH(2-) + 4-chlorosalicylate + dioxygen <-> CO(2) + H2O + 4-chlorocatechol + NAD(+) | intracellular | 1.14.13.1 | MetaCyc_GH4I_2333_MONOMER | -
MNXR24085_i | 2 H(+) + NADH(2-) + 5-chlorosalicylate + dioxygen <-> CO(2) + H2O + 4-chlorocatechol + NAD(+) | intracellular | 1.14.13.1 | MetaCyc_GH4I_2333_MONOMER | -
MNXR20389_i | glycine + a [glycine-cleavage complex H protein] N6-lipoyl-L-lysine <-> a [glycine-cleavage complex H protein] N6-aminomethyldihydrolipoyl-L-lysine + CO(2) | intracellular | 1.4.4.2 | - | -
MNXR7076_i | H(+) + (3E)-5-oxopent-3-ene-1,2,5-tricarboxylate <-> CO(2) + 2-oxohept-3-enedioate | intracellular | 4.1.1.68 | MetaCyc_GH4I_589_MONOMER | -
4-(phosphonooxy)threonine:NAD oxidoreductase | NADH(2-) + 3-ammonio-2-oxopropyl phosphate(1-) + CO(2) <-> 4-(phosphonooxy)-L-threonine + NAD(+) | intracellular | 1.1.1.262 | MetaCyc_GH4I_689_MONOMER | -
MNXR23952_i | H(+) + NADH(2-) + a trans dodec-2-enoyl-[acp] <-> a dodecanoyl-[acp] + NAD(+) | intracellular | 1.3.1.9 | - | -
MNXR37884_i | CO(2) + a 3-oxo-myristoyl-[acp] + holo-[acyl-carrier protein] <-> a dodecanoyl-[acp] + a malonyl-[acp] | intracellular | 2.3.1.41 | - | -
MNXR64034_i | a cis-delta11-C30:1-[acp] + a malonyl-[acp] <-> a cis-delta13-3-oxo-C32:1-[acp] + CO(2) + holo-[acyl-carrier protein] | intracellular | 2.3.1.41 | MetaCyc_GH4I_863_MONOMER or MetaCyc_GH4I_866_MONOMER or MetaCyc_GH4I_1177_MONOMER or MetaCyc_GH4I_1798_MONOMER or MetaCyc_GH4I_1908_MONOMER or MetaCyc_GH4I_3635_MONOMER or MetaCyc_GH4I_4377_MONOMER | -
MNXR64047_i | a cis-delta13-C32:1-[acp] + a malonyl-[acp] <-> a cis-delta15-3-oxo-C34:1-[acp] + CO(2) + holo-[acyl-carrier protein] | intracellular | 2.3.1.41 | MetaCyc_GH4I_863_MONOMER or MetaCyc_GH4I_866_MONOMER or MetaCyc_GH4I_1177_MONOMER or MetaCyc_GH4I_1798_MONOMER or MetaCyc_GH4I_1908_MONOMER or MetaCyc_GH4I_3635_MONOMER or MetaCyc_GH4I_4377_MONOMER | -
MNXR64038_i | a cis-docos-3-enoyl-[acp] + a malonyl-[acp] <-> a cis-delta5-3-oxo-C24:1-[acp] + CO(2) + holo-[acyl-carrier protein] | intracellular | 2.3.1.41 | MetaCyc_GH4I_863_MONOMER or MetaCyc_GH4I_866_MONOMER or MetaCyc_GH4I_1177_MONOMER or MetaCyc_GH4I_1798_MONOMER or MetaCyc_GH4I_1908_MONOMER or MetaCyc_GH4I_3635_MONOMER or MetaCyc_GH4I_4377_MONOMER | -
MNXR36837_i | CO(2) + a 3-oxoacyl-[acp] + holo-[acyl-carrier protein] <-> a 2,3,4-saturated fatty acyl-[acp] + a malonyl-[acp] | intracellular | 2.3.1.41 | MetaCyc_GH4I_863_MONOMER or MetaCyc_GH4I_866_MONOMER or MetaCyc_GH4I_1177_MONOMER or MetaCyc_GH4I_1798_MONOMER or MetaCyc_GH4I_1908_MONOMER or MetaCyc_GH4I_3635_MONOMER or MetaCyc_GH4I_4377_MONOMER | -
MNXR37881_i | CO(2) + a 3-oxo-octanoyl-[acp] + holo-[acyl-carrier protein] <-> a malonyl-[acp] + a hexanoyl-[acp] | intracellular | 2.3.1.41 | - | -
MNXR24531_i | CoA + CO(2) + a 3-oxo-behenoyl-[acp] <-> icosanoyl-CoA(4-) + a malonyl-[acp] | intracellular | 2.3.1.41 | MetaCyc_GH4I_863_MONOMER or MetaCyc_GH4I_866_MONOMER or MetaCyc_GH4I_1177_MONOMER or MetaCyc_GH4I_1798_MONOMER or MetaCyc_GH4I_1908_MONOMER or MetaCyc_GH4I_3635_MONOMER or MetaCyc_GH4I_4377_MONOMER | -
MNXR37882_i | CO(2) + a 3-oxo-decanoyl-[acp] + holo-[acyl-carrier protein] <-> an octanoyl-[acp] + a malonyl-[acp] | intracellular | 2.3.1.41 | - | -
MNXR23950_i | H(+) + NADH(2-) + a trans oct-2-enoyl-[acp] <-> an octanoyl-[acp] + NAD(+) | intracellular | 1.3.1.9 | - | -
MNXR63794_i | H(+) + an octanoyl-[acp] + malonyl-CoA <-> CoA + CO(2) + a 3-oxo-decanoyl-[acp] | intracellular | 2.3.1.41 | MetaCyc_GH4I_863_MONOMER or MetaCyc_GH4I_866_MONOMER or MetaCyc_GH4I_1177_MONOMER or MetaCyc_GH4I_1798_MONOMER or MetaCyc_GH4I_1908_MONOMER or MetaCyc_GH4I_3635_MONOMER or MetaCyc_GH4I_4377_MONOMER | -
3-methyl-2-oxobutanoate:NAD+ oxidoreductase (CoA-mehtylpropanoylating) | CoA + 3-methyl-2-oxobutanoate + NAD(+) <-> NADH(2-) + CO(2) + isobutyryl-CoA | intracellular | 1.2.1.25 | MetaCyc_GH4I_3374_MONOMER | -
N-carbamoyl-L-amino acid amidohydrolase | CO(2) + NH4(+) + an L-amino acid <-> N-carbamoyl-L-amino acid + H2O | intracellular | 3.5.1.87 | MetaCyc_GH4I_900_MONOMER or MetaCyc_GH4I_2625_MONOMER | -
MNXR22552_i | NADH(2-) + CO(2) + D-ribulose 5-phosphate(2-) <-> 6-phosphonatooxy-D-gluconate + NAD(+) | intracellular | 1.1.1.- | - | -
MNXR23951_i | H(+) + NADH(2-) + a trans-Δ2-decenoyl-[acp] <-> a decanoyl-[acp] + NAD(+) | intracellular | 1.3.1.9 | - | -
MNXR37883_i | CO(2) + a 3-oxo-dodecanoyl-[acp] + holo-[acyl-carrier protein] <-> a decanoyl-[acp] + a malonyl-[acp] | intracellular | 2.3.1.41 | - | -
MNXR63795_i | H(+) + a decanoyl-[acp] + malonyl-CoA <-> CoA + CO(2) + a 3-oxo-dodecanoyl-[acp] | intracellular | 2.3.1.41 | MetaCyc_GH4I_863_MONOMER or MetaCyc_GH4I_866_MONOMER or MetaCyc_GH4I_1177_MONOMER or MetaCyc_GH4I_1798_MONOMER or MetaCyc_GH4I_1908_MONOMER or MetaCyc_GH4I_3635_MONOMER or MetaCyc_GH4I_4377_MONOMER | -
2-oxo-acid carboxy-lyase (aldehyde-forming) | H(+) + a 2-oxocarboxylate <-> CO(2) + aldehyde | intracellular | 4.1.1.1 | MetaCyc_GH4I_957_MONOMER or MetaCyc_GH4I_3682_MONOMER | -
pyruvate carboxy-lyase (acetaldehyde-forming) | H(+) + pyruvate <-> CO(2) + acetaldehyde | intracellular | 4.1.1.1, 4.1.1.7, 4.1.1.72, 4.1.1.74, 4.1.1.82 | - | -
fluoroacetaldehyde:L-threonine aldehydetransferase | 4-fluoro-L-threonine zwitterion + acetaldehyde <-> L-threonine zwitterion + fluoroacetaldehyde | intracellular | 2.2.1.8 | - | -
MNXR21689_i | fluoroacetaldehyde + glycerone phosphate <-> 5-fluoro-5-deoxy-d-ribulose-1-phosphate | intracellular | - | - | -
MNXR21688_i | 5-fluoro-5-deoxy-D-ribose-1-phosphate <-> 5-fluoro-5-deoxy-d-ribulose-1-phosphate | intracellular | 5.3.1.- | MetaCyc_GH4I_909_MONOMER | -
MNXR21145_i | 2 H2O + dihydroxyphenyl-5-methyloxazoline-VibF + a VibB aryl-carrier protein <-> L-threonine zwitterion + 2,3-dihydroxybenzoate-VibB + a NRPS VibF | intracellular | - | - | -
MNXR21146_i | bis(3-azaniumylpropyl)azanium + 2,3-dihydroxybenzoate-VibB <-> norspermidine-2,3-dihydroxybenzoate + H2O + a VibB aryl-carrier protein | intracellular | - | - | -
MNXR21148_i | norspermidine-2,3-dihydroxybenzoate + dihydroxyphenyl-5-methyloxazoline-VibF <-> dihydroxyphenyl-5-methyloxazoline-norspermidine-2,3-dihydroxybenzoate + a NRPS VibF | intracellular | - | - | -
MNXR21149_i | vibriobactin + a NRPS VibF <-> dihydroxyphenyl-5-methyloxazoline-norspermidine-2,3-dihydroxybenzoate + dihydroxyphenyl-5-methyloxazoline-VibF | intracellular | - | - | -
MNXR21147_i | AMP + 2,3-dihydroxybenzoate-VibB <-> 2,3-dihydroxybenzoyl 5'-adenylate(1-) + a VibB aryl-carrier protein | intracellular | - | - | -
ATP:2,3-dihydroxybenzoate adenylyltransferase | H(+) + ATP + 2,3-dihydroxybenzoate <-> diphosphate(3-) + 2,3-dihydroxybenzoyl 5'-adenylate(1-) | intracellular | 2.7.7.58 | MetaCyc_GH4I_3696_MONOMER | -
MNXR63945_i | H(+) + diphosphate(3-) + GTP <-> H(+) + guanosine 3'-diphosphate 5'-triphosphate + H2O | intracellular | 3.1.7.2 | MetaCyc_GH4I_5066_MONOMER | -
MNXR62071_i | ATP + messenger RNA <-> diphosphate(3-) + messenger RNA | intracellular | 2.7.7.19 | MetaCyc_GH4I_4289_MONOMER | -
MNXR63929_i | H2O + messenger RNA <-> diphosphate(3-) + an mRNA with a 5'-monophosphate | intracellular | 3.6.1.- | MetaCyc_GH4I_4105_MONOMER | -
MNXR63935_i | Dimethylallyl diphosphate + polynucleotide <-> diphosphate(3-) + a tRNA containing N6-dimethylallyladenosine | intracellular | 2.5.1.75 | MetaCyc_GH4I_393_MONOMER | -
MNXR61616_i | 2 H(+) + a citrate lyase apo-[acyl-carrier protein] + 2'-(5''-triphosphoribosyl)-3'-dephospho-CoA <-> diphosphate(3-) + a citrate lyase holo-[acyl-carrier protein] | intracellular | 2.7.7.61 | MetaCyc_GH4I_3362_MONOMER | -
MNXR63932_i | H(+) + a 1,2-diacylglycerol-3-phosphate + CTP(3-) <-> diphosphate(3-) + a CDP-2,3,4-saturated-diacylglycerol | intracellular | 2.7.7.41 | MetaCyc_GH4I_4062_MONOMER | -
MNXR63196_i | 2 H(+) + diphosphate(3-) + AMP + a [tRNAIle2]-2-lysidine34 <-> a [tRNAIle2]-cytidine34 + ATP + L-lysinium(1+) | intracellular | 6.3.4.19 | MetaCyc_GH4I_4048_MONOMER | -
MNXR21418_i | a carboxy-adenylated small subunit of molybdopterin synthase + diphosphate(3-) <-> a small subunit of molybdopterin synthase + ATP | intracellular | 2.7.7.80 | - | -
MNXR63502_i | H(+) + ATP + molybdopterin(3-) <-> diphosphate(3-) + adenylyl-molybdopterin | intracellular | 2.7.7.75 | MetaCyc_GH4I_659_MONOMER | -
adenylyl-molybdopterin:molybdate molybdate transferase (AMP-forming) | H(+) + molybdic acid + adenylyl-molybdopterin <-> 3 H(+) + AMP + H2O + MoO2-molybdopterin cofactor | intracellular | 2.10.1.1 | MetaCyc_GH4I_1569_MONOMER | -
MNXR63860_i | H(+) + MoO2-molybdopterin cofactor + GTP <-> diphosphate(3-) + Mo(VI)-molybdopterin guanine dinucleotide | intracellular | 2.7.7.77 | MetaCyc_GH4I_5089_MONOMER or MetaCyc_GH4I_5090_MONOMER | -
MNXR20784_i | H(+) + canavaninosuccinate + diphosphate(3-) + AMP <-> O-ureidohomoserine + ATP + L-aspartate(1-) | intracellular | 6.3.4.5 | MetaCyc_GH4I_4984_MONOMER | -
MNXR36924_i | an L-amino acid + L-aspartate(1-) <-> a dipetide with aspartate at N-terminal + H2O | intracellular | 3.4.13.21 | MetaCyc_GH4I_219_MONOMER | -
MNXR63877_i | ATP + octanoate + lipoylprotein <-> diphosphate(3-) + AMP + a [lipoyl-carrier protein] N6-octanoyl-L-lysine | intracellular | - | - | -
MNXR62756_i | a [glycine-cleavage complex H protein] N6-octanoyl-L-lysine + lipoylprotein <-> a [lipoyl-carrier protein] N6-octanoyl-L-lysine + glycine cleavage system lipoyl carrier | intracellular | 2.3.1.- | - | -
MNXR63989_i | an octanoyl-[acp] + lipoylprotein <-> a [lipoyl-carrier protein] N6-octanoyl-L-lysine + holo-[acyl-carrier protein] | intracellular | 2.3.1.181 | MetaCyc_GH4I_1210_MONOMER | -
MNXR63990_i | 2 5'-deoxyadenosine + 2 L-methionine zwitterion + a [lipoyl-carrier protein] N6-lipoyl-L-lysine <-> 2 S-adenosyl-L-methionine + a [lipoyl-carrier protein] N6-octanoyl-L-lysine + 2 hydrogen sulfide | intracellular | 2.8.1.8 | MetaCyc_GH4I_1209_MONOMER | -
MNXR64211_i | S-adenosyl-L-homocysteine + tRNA containing N6-methyladenine <-> S-adenosyl-L-methionine + polynucleotide | intracellular | 2.1.1.55 | MetaCyc_GH4I_3952_MONOMER | -
MNXR19361_i | H(+) + S-adenosyl-L-homocysteine + a protein L-β-isoaspartate α-methyl ester <-> S-adenosyl-L-methionine + a [protein]-L-β-isoaspartate | intracellular | 2.1.1.77 | MetaCyc_GH4I_784_MONOMER | -
MNXR24116_i | H(+) + S-adenosyl-L-homocysteine + a [protein]-N5-methyl-L-glutamine <-> S-adenosyl-L-methionine + a [protein]-L-glutamine | intracellular | - | MetaCyc_GH4I_2004_MONOMER | -
MNXR21572_i | N7-methylguanine527 in 16S rRNA + S-adenosyl-L-homocysteine <-> guanine527 in 16S rRNA + S-adenosyl-L-methionine | intracellular | 2.1.1.170 | MetaCyc_GH4I_5110_MONOMER | -
MNXR57397_i | H(+) + N1-methylguanine745 in 23S rRNA + S-adenosyl-L-homocysteine <-> guanine745 in 23S rRNA + S-adenosyl-L-methionine | intracellular | 2.1.1.187 | MetaCyc_GH4I_2984_MONOMER | -
MNXR6043_i | S-adenosyl-L-homocysteine + precorrin-2(7-) <-> S-adenosyl-L-methionine + precorrin-1(8-) | intracellular | 2.1.1.107 | MetaCyc_GH4I_143_MONOMER or MetaCyc_GH4I_774_MONOMER or MetaCyc_GH4I_3054_MONOMER or MetaCyc_GH4I_4794_MONOMER | -
S-adenosyl-L-methionine:uroporphyrinogen-III C-methyltransferase | H(+) + S-adenosyl-L-homocysteine + precorrin-1(8-) <-> S-adenosyl-L-methionine + uroporphyrinogen III(8-) | intracellular | 2.1.1.107 | MetaCyc_GH4I_143_MONOMER or MetaCyc_GH4I_774_MONOMER or MetaCyc_GH4I_3054_MONOMER or MetaCyc_GH4I_4794_MONOMER | -
MNXR5286_i | H(+) + 2 S-adenosyl-L-homocysteine + precorrin-2(7-) <-> 2 S-adenosyl-L-methionine + uroporphyrinogen III(8-) | intracellular | 2.1.1.107 | MetaCyc_GH4I_143_MONOMER or MetaCyc_GH4I_774_MONOMER or MetaCyc_GH4I_3054_MONOMER or MetaCyc_GH4I_4794_MONOMER | -
MNXR64212_i | H(+) + S-adenosyl-L-homocysteine + a tRNA containing 5-methyluridine54 <-> S-adenosyl-L-methionine + a tRNA uridine54 | intracellular | 2.1.1.35 | MetaCyc_GH4I_4976_MONOMER | -
MNXR49698_i | S-adenosyl-L-homocysteine + a methylated methyl acceptor <-> S-adenosyl-L-methionine + a demethylated methyl acceptor | intracellular | 2.1.1.- | - | -
R02961 | H(+) + DNA-6-Methyl-Amino-Purines + S-adenosyl-L-homocysteine <-> DNA-Adenines + S-adenosyl-L-methionine | intracellular | 2.1.1.72 | MetaCyc_GH4I_3642_MONOMER | -
MNXR57389_i | H(+) + N2-methylguanine1835 in 23S rRNA + S-adenosyl-L-homocysteine <-> guanine1835 in 23S rRNA + S-adenosyl-L-methionine | intracellular | 2.1.1.174 | MetaCyc_GH4I_4515_MONOMER | -
MNXR24120_i | 2 H(+) + an epoxyqueuosine34 in tRNA + adenine + L-methionine zwitterion <-> a 7-aminomethyl-7-deazaguanosine34 in tRNA + S-adenosyl-L-methionine | intracellular | 2.4.99.17 | MetaCyc_GH4I_1018_MONOMER | -
MNXR63854_i | 7-ammoniomethyl-7-deazaguanine + a guanine34 in tRNA <-> a 7-aminomethyl-7-deazaguanosine34 in tRNA + guanine | intracellular | 2.4.2.29 | MetaCyc_GH4I_1019_MONOMER | -
MNXR62085_i | H(+) + queuine + a guanine34 in tRNA <-> guanine + queuosine at position 34 of a tRNA | intracellular | 2.4.2.29 | MetaCyc_GH4I_1019_MONOMER | -
MNXR49556_i | an epoxyqueuosine34 in tRNA <-> queuosine at position 34 of a tRNA | intracellular | - | MetaCyc_GH4I_388_MONOMER | -
MNXR24172_i | H2O + guanosine <-> aldehydo-D-ribose + guanine | intracellular | 3.2.2.1 | - | -
MNXR5507_i | H2O + cytidine <-> aldehydo-D-ribose + cytosine | intracellular | 3.2.2.- | - | -
MNXR62121_i | H(+) + H2O + pyrimidine nucleoside <-> aldehydo-D-ribose + pyrimidine nucleobase | intracellular | 3.2.2.8 | MetaCyc_GH4I_1224_MONOMER or MetaCyc_GH4I_4600_MONOMER | -
MNXR24255_i | beta-D-ribose <-> aldehydo-D-ribose | intracellular | - | - | -
MNXR6175_i | H2O + uridine <-> uracil + aldehydo-D-ribose | intracellular | 3.2.2.3 | MetaCyc_GH4I_1224_MONOMER | -
MNXR20082_i | H2O + adenosine <-> adenine + aldehydo-D-ribose | intracellular | 3.2.2.7 | MetaCyc_GH4I_1224_MONOMER | -
MNXR62118_i | H(+) + ADP + D-ribose 5-phosphate <-> aldehydo-D-ribose + ATP | intracellular | 2.7.1.15 | MetaCyc_GH4I_4835_MONOMER or MetaCyc_GH4I_5098_MONOMER | -
ATP:3'-dephospho-CoA 5-triphosphoribosyltransferase | adenine + 2'-(5''-triphosphoribosyl)-3'-dephospho-CoA <-> ATP + 3'-dephospho-CoA(2-) | intracellular | 2.7.8.25 | MetaCyc_GH4I_3361_MONOMER | -
MNXR21667_i | 5'-chloro-5'-deoxyadenosine + phosphate <-> 5-chloro-5-deoxyribose 1-phosphate + adenine | intracellular | 2.4.2.1 | MetaCyc_GH4I_634_MONOMER or MetaCyc_GH4I_4466_MONOMER | -
MNXR21687_i | 5'-deoxy-5'-fluoroadenosine + phosphate <-> 5-fluoro-5-deoxy-D-ribose-1-phosphate + adenine | intracellular | 2.4.2.1 | MetaCyc_GH4I_634_MONOMER or MetaCyc_GH4I_4466_MONOMER | -
MNXR24137_i | uracil + an AP(apurinic or apyrimidinic) site created by glycosylic bond cleavage <-> a DNA with uracil | intracellular | 3.2.2.27 | MetaCyc_GH4I_3957_MONOMER or MetaCyc_GH4I_4505_MONOMER | -
MNXR57541_i | H(+) + S-adenosyl-L-homocysteine + N1-methylguanine9 in tRNA <-> guanine9 in tRNA + S-adenosyl-L-methionine | intracellular | 2.1.1.221 | MetaCyc_GH4I_812_MONOMER | -
MNXR57540_i | H(+) + S-adenosyl-L-homocysteine + N1-methylguanine37 in tRNA <-> guanine37 in tRNA + S-adenosyl-L-methionine | intracellular | 2.1.1.228 | MetaCyc_GH4I_812_MONOMER | -
MNXR35271_i | H(+) + S-adenosyl-L-homocysteine + ubiquinol-9 <-> S-adenosyl-L-methionine + 3-demethylubiquinol-9 | intracellular | 2.1.1.64 | MetaCyc_GH4I_3542_MONOMER | -
MNXR23718_i | H(+) + ubiquinol-7 + S-adenosyl-L-homocysteine <-> S-adenosyl-L-methionine + 3-demethylubiquinol-7 | intracellular | 2.1.1.64 | MetaCyc_GH4I_3542_MONOMER | -
MNXR1632_i | H(+) + S-adenosyl-L-homocysteine + ubiquinol-8 <-> S-adenosyl-L-methionine + 3-demethylubiquinol-8 | intracellular | 2.1.1.64 | MetaCyc_GH4I_1373_MONOMER or MetaCyc_GH4I_2567_MONOMER | -
MNXR13760_i | H(+) + S-adenosyl-L-homocysteine + ubiquinol-6 <-> S-adenosyl-L-methionine + 3-demethylubiquinol-6 | intracellular | 2.1.1.64 | MetaCyc_GH4I_3542_MONOMER | -
MNXR23725_i | H(+) + S-adenosyl-L-homocysteine + ubiquinol-10 <-> S-adenosyl-L-methionine + 3-demethylubiquinol-10 | intracellular | 2.1.1.64 | - | -
MNXR56999_i | H(+) + a 2'-O-methylguanosine18 in tRNA + S-adenosyl-L-homocysteine <-> S-adenosyl-L-methionine + a guanosine18 in tRNA | intracellular | 2.1.1.34 | MetaCyc_GH4I_5067_MONOMER | -
MNXR61873_i | H2O + N-substituted aminoacyl-tRNA <-> an N-substituted amino acid + polynucleotide | intracellular | 3.1.1.29 | MetaCyc_GH4I_1996_MONOMER | -
MNXR61640_i | a nucleoside monophosphate + polynucleotide <-> a tRNA precursor | intracellular | 3.1.13.5 | MetaCyc_GH4I_2919_MONOMER | -
MNXR24844_i | ATP + a tRNA precursor + 2 CTP(3-) <-> 3 diphosphate(3-) + a tRNA containing a 3' CCA end | intracellular | 2.7.7.72 | MetaCyc_GH4I_4497_MONOMER | -
MNXR24870_i | diphosphate(3-) + a uridylylated PII protein <-> a PII protein + UTP (3-) | intracellular | 2.7.7.59 | MetaCyc_GH4I_4070_MONOMER | -
MNXR14429_i | H(+) + 2 H(+) + UMP(2-) + 2 phosphate <-> UTP (3-) + 2 H2O | intracellular | 3.1.3.2, 3.6.1.29, 3.6.1.5 | - | -
MNXR24364_i | H2O + an oxidized flavodoxin + dUTP(3-) <-> UTP (3-) + a reduced flavodoxin | intracellular | - | - | -
MNXR24366_i | H2O + dGTP(3-) + an oxidized flavodoxin <-> a reduced flavodoxin + GTP | intracellular | - | - | -
MNXR24363_i | H2O + dCTP(3-) + an oxidized flavodoxin <-> a reduced flavodoxin + CTP(3-) | intracellular | - | - | -